# Protein modification > glycosylation > N-linked glycosylation > complex N-glycan maturation > N-acetylglucosamine transferase (GnT-I)

Organism: Lupinus albus
Source: MapMan bin assignment (PLAZA 5.0)

Genes assigned to this bin (1):
- Lalb_Chr08g0246871

Identifier: 18.1.1.6.5
Parent bin: Protein modification > glycosylation > N-linked glycosylation > complex N-glycan maturation
